Phosphatidylethanolamine biosynthesis in Mycolicibacterium elephantis DSM 44368

Class: Phospholipid metabolism. Proteins placed by automatic annotation (unreviewed entries).

Sub-pathway: phosphatidylethanolamine from CDP-diacylglycerol
Step 2 of 2: phosphatidylserine decarboxylase (EC 4.1.1.65). Genes: psd (MELE44368_16605, A0A439DW23)
  a 1,2-diacyl-sn-glycero-3-phospho-L-serine + H(+) = a 1,2-diacyl-sn-glycero-3-phosphoethanolamine + CO2 [RHEA:20828]
